Organism: Nesterenkonia sedimenti. Proteins placed by automatic annotation (unreviewed entries).

Member: pyrroloquinoline-quinone synthase (EC 1.3.3.11). Genes: pqqC (HGQ17_07780, A0A7X8TJN5)
  6-(2-amino-2-carboxyethyl)-7,8-dioxo-1,2,3,4,7,8-hexahydroquinoline-2,4-dicarboxylate + 3 O2 = pyrroloquinoline quinone + 2 H2O2 + 2 H2O + H(+) [RHEA:10692]
Member: PqqA peptide cyclase (EC 1.21.98.4). Genes: pqqE (HGQ17_07790, A0A7X8TJF4)
  [PQQ precursor protein] + S-adenosyl-L-methionine = E-Y cross-linked-[PQQ precursor protein] + 5'-deoxyadenosine + L-methionine + H(+) [RHEA:56836]
Other members. Genes: pqqA (HGQ17_07770, A0A7X8TJV7), pqqD (HGQ17_07785, A0A7X8TJV9), pqqB (HGQ17_07775, A0A7X8TKA2)

Pathway: pyrroloquinoline quinone biosynthesis (cofactor biosynthesis) in Nesterenkonia sedimenti.
